DTTP biosynthesis in Blastochloris viridis

Class: Pyrimidine metabolism. Proteins placed by automatic annotation (unreviewed entries).

Member: thymidylate synthase (EC 2.1.1.45). Genes: thyA_1 (BVIRIDIS_24970, A0A0H5BPF9)
  dUMP + (6R)-5,10-methylene-5,6,7,8-tetrahydrofolate = 7,8-dihydrofolate + dTMP [RHEA:12104]
